Organism: Arabidopsis thaliana
Source: MapMan bin assignment (MapMan store resource 532)

Transacting siRNA pathway (10):
- AGO7 (Argonaute family protein)
- AT4G00420 (Double-stranded RNA-binding domain (DsRBD)-containing protein)
- chr31 (chromatin remodeling 31)
- CHR40 (chromatin remodeling 40)
- DCL2 (dicer-like 2)
- DCL4 (dicer-like 4)
- DRB4 (double-stranded-RNA-binding protein 4)
- RDR6 (RNA-dependent RNA polymerase 6)
- RTL1
- SGS3 (XS domain-containing protein / XS zinc finger domain-containing protein-like protein)

MiRNA pathway (42):
AT3G56320, HYL1, DDL, SDN2, AT1G28180, AT3G50090, SQN, SUO, SAD2, AT2G16960, AT3G18600, HST, AT3G48060, AT3G59020, AT3G61690, RCF3, AT4G20920, FBW2, SDN1, HWS, AGO1, TRN1, XPO1B, SDN3, AGO10,
AT2G45620, DRB5, TGH, DCL1, AT2G33730, AT3G51620, DRB3, AT3G21290, AT5G65900, HEN1, AT2G40520, HESO1, XPO1A, DRB2, AT5G25800, AT1G56310, SE

MapMan bin: RNA processing > mRNA silencing
Identifier: 16.5
Parent bin: RNA processing
Child terms with annotated genes: RNA processing > mRNA silencing > transacting siRNA pathway (10); RNA processing > mRNA silencing > miRNA pathway (42)
